One subsystem of EMBL GEMs Methylobacillus rhizosphaerae Ca 68, a genome-scale metabolic model of Methylobacillus rhizosphaerae Ca 68: 10 reactions and 7 genes.
The model file names no subsystems; reactions are grouped by the subsystem or pathway that their identifiers have in BiGG, VMH, KEGG or MetaCyc, so a group may be only a fragment of its pathway.

reaction | equation | compartment | EC | gene rule | PMID
Fumarase | Fumarate + H2O <-> L-Malate | cytosol | 4.2.1.2 | WP_089376107.1 | -
Malate dehydrogenase (ubiquinone 8 as acceptor) | L-Malate + Ubiquinone-8 -> Oxaloacetate + Ubiquinol-8 | cytosol | - | WP_089375341.1 | -
Citrate synthase | Acetyl-CoA + H2O + Oxaloacetate -> Citrate + Coenzyme A + H+ | cytosol | 2.3.3.3 | WP_089375381.1 | -
Aconitase | Citrate <-> Isocitrate | cytosol | 4.2.1.3 | WP_089374657.1 | -
Aconitase (half-reaction B, Isocitrate hydro-lyase) | Cis-Aconitate + H2O <-> Isocitrate | cytosol | 4.2.1.3 | WP_089374657.1 | -
Isocitrate dehydrogenase (NADP) | Isocitrate + Nicotinamide adenine dinucleotide phosphate <-> 2-Oxoglutarate + CO2 + Nicotinamide adenine dinucleotide phosphate - reduced | cytosol | 1.1.1.42 | WP_089374537.1 | -
Ferredoxin oxidoreductase | 2-Oxoglutarate + Coenzyme A + Ferredoxin (oxidized form 4:2) -> CO2 + H+ + Succinyl-CoA + Ferredoxin (reduced form 4:2) | cytosol | - | - | -
Succinyl-CoA synthetase (ADP-forming) | ATP + Coenzyme A + Succinate <-> ADP + Phosphate + Succinyl-CoA | cytosol | 6.2.1.5 | WP_089376131.1 and WP_089376132.1 | -
Aconitase (half-reaction A, Citrate hydro-lyase) | Citrate <-> Cis-Aconitate + H2O | cytosol | 4.2.1.3 | WP_089374657.1 | -
Malate dehydrogenase (menaquinone 8 as acceptor) | L-Malate + Menaquinone 8 -> Menaquinol 8 + Oxaloacetate | cytosol | - | WP_089375341.1 | -

Subsystem: Citric Acid Cycle